One subsystem of 1206721.4 (emmamglass/ProbioticsAndWomensHealth), a genome-scale metabolic model of Nocardia asiatica NBRC 100129: 12 reactions and 26 genes.
The model file names no subsystems; reactions are grouped by the subsystem or pathway that their identifiers have in BiGG, VMH, KEGG or MetaCyc, so a group may be only a fragment of its pathway.
The model names genes by KEGG entries, such as dco:SAMEA4475696_1400. These are probably homologs, not this organism's own genes.

reaction | equation | compartment | EC | gene rule | PMID
maltose glucohydrolase | Maltose + H2O <=> 2 ALPHA-D-GLUCOSE | cytosol | 3.2.1.20 | dco:SAMEA4475696_1400 or noz:DMB37_29330 | -
R06088 | H2O + Sucrose <=> FRUCTOSE + ALPHA-D-GLUCOSE | cytosol | 3.2.1.20, 3.2.1.26, 3.2.1.48 | dco:SAMEA4475696_1400 or noz:DMB37_29330 or mil:ML5_4286 | -
Udpglucose:D-Glucose-6-Phosphate 1-Alpha-D-Glucosyltransferase, Nucleus | UDP-glucose + 6-O-phosphonato-alpha-D-glucopyranose <=> UDP + Trehalose 6-phosphate | cytosol | 2.4.1.15 | nbr:O3I_003015 | -
R06228 | Trehalose 6-phosphate + H2O <=> TRHL + Phosphate | cytosol | 3.1.3.12 | cmq:B840_10780 or nod:FOH10_28950 or miz:BAB75_03510 or nfa:NFA_4460 or chn:A605_12045 | -
Alpha,Alpha-Trehalase (Vacuolar) | H2O + TRHL <=> 2 D-Glucose | cytosol | 3.2.1.28 | nod:FOH10_14880 or msv:Mesil_0668 or obt:OPIT5_13495 | -
D-Glucoside glucohydrolase | D-Glucoside + H2O <=> ROH + D-Glucose | cytosol | 3.2.1.21 | nah:F5544_42395 or mfol:DXT68_14260 or nbr:O3I_041520 or nfa:NFA_29580 or lxy:O159_27230 or now:GBF35_11770 | -
1,4-alpha-D-Glucan:orthophosphate alpha-D-glucosyltransferase | Glucose-1-phosphate + Amylose <=> Starch + Phosphate | cytosol | 2.4.1.1 | noz:DMB37_27330 or mlu:Mlut_11750 or theu:HPC62_18380 | -
Cellobiose Glucohydrolase | CELB + H2O <=> 2 beta-D-Glucose | cytosol | 3.2.1.21 | nah:F5544_42395 or mfol:DXT68_14260 or nbr:O3I_041520 or nfa:NFA_29580 or lxy:O159_27230 or now:GBF35_11770 | -
UDP glucuronic epimerase | UDPglucuronate <=> UDPgalacturonate | cytosol | 5.1.3.6 | deo:CAY53_10930 or sgd:ELQ87_04890 | -
Beta-Fructofuranosidase | 6-Phosphosucrose + H2O <=> D-glucose-6-phosphate + D-Fructose | cytosol | 3.2.1.26 | mil:ML5_4286 | -
beta-D-Glucose 1-phosphate 1,6-phosphomutase | beta-D-Glucose 1-phosphate <=> beta-D-Glucose 6-phosphate | cytosol | 5.4.2.6 | tna:CTN_1320 or emar:D1013_15125 | -
Adenosine Diphosphate Glucose Pyrophosphorylase | ATP + Glucose-1-phosphate => ADPglucose + PPi | cytosol | 2.7.7.27 | nbr:O3I_035750 | -

Genes: dco:SAMEA4475696_1400, noz:DMB37_29330, mil:ML5_4286, cmq:B840_10780, nod:FOH10_28950, miz:BAB75_03510, nfa:NFA_4460, chn:A605_12045, nbr:O3I_003015, nod:FOH10_14880, msv:Mesil_0668, obt:OPIT5_13495, noz:DMB37_27330, mlu:Mlut_11750, theu:HPC62_18380, nah:F5544_42395, mfol:DXT68_14260, nbr:O3I_041520, nfa:NFA_29580, lxy:O159_27230, now:GBF35_11770, deo:CAY53_10930, sgd:ELQ87_04890, tna:CTN_1320, emar:D1013_15125, nbr:O3I_035750

Subsystem: Starch and sucrose metabolism